LPS lipid A biosynthesis in Pseudoclavibacter helvolus

Class: Bacterial outer membrane biogenesis. Proteins placed by automatic annotation (unreviewed entries).

Member: glucosamine-1-phosphate N-acetyltransferase (EC 2.3.1.157); UDP-N-acetylglucosamine diphosphorylase (EC 2.7.7.23). Genes: glmU (FHX72_001288, A0A7W4UMJ9)
  alpha-D-glucosamine 1-phosphate + acetyl-CoA = N-acetyl-alpha-D-glucosamine 1-phosphate + CoA + H(+) [RHEA:13725]
  N-acetyl-alpha-D-glucosamine 1-phosphate + UTP + H(+) = UDP-N-acetyl-alpha-D-glucosamine + diphosphate [RHEA:13509]
